Organism: Mycobacterium nonchromogenicum. Proteins placed by automatic annotation (unreviewed entries).

Member: UDP-glucose--hexose-1-phosphate uridylyltransferase (EC 2.7.7.12). Genes: AWC18_10470 (A0A1X1ZD10)
  alpha-D-galactose 1-phosphate + UDP-alpha-D-glucose = alpha-D-glucose 1-phosphate + UDP-alpha-D-galactose [RHEA:13989]

Pathway: galactose metabolism (carbohydrate metabolism) in Mycobacterium nonchromogenicum.
